Protein biosynthesis > cytosolic ribosome > large subunit (LSU) > LSU proteome component > RPL30 component
Chondrus crispus, MapMan bin assignment (Mercator4 X4, Ensembl Plants 39)

Identifier: 17.1.1.1.31
Parent bin: Protein biosynthesis > cytosolic ribosome > large subunit (LSU) > LSU proteome component

Genes assigned to this bin (1):
- CHC_T00010181001 (60S ribosomal protein L30)
